D-Glutamine and D-Glutamate Metabolism (SMP0381968)

Organism: Haemophilus haemolyticus M19501
Category: Metabolite Pathway / Metabolic
Propagated by homology from SMP0000792

Summary
L-Glutamine is transported into the cytoplasm through a glutamine ABC transporter. Once inside, L-glutamine is metabolized with glutaminase to produce an L-glutamic acid. This process can be reversed through a glutamine synthetase resulting in L-glutamine. L-glutamic acid can also be transported into the cytoplasm through various methods: a glutamate/aspartate:H+ symporter GltP, a glutamate:sodium symporter, or a glutamate/aspartate ABC transporter. L-Glutamic acid can proceed to L-glutamate metabolism or it can undergo a reversible reaction through a glutamate racemase resulting in D-glutamic acid. This compound can also be obtained from D-glutamine interacting with a glutaminase. D-Glutamic acid reacts with UDP-N-acetylmuramoyl-L-alanine through an ATP-driven UDP-N-acetylmuramoylalanine-D-glutamate ligase resulting in a UDP-N-acetylmuramoyl-L-alanyl-D-glutamate which is then integrated into peptidoglycan biosynthesis. UDP-N-acetylmuramoyl-L-alanine comes from the amino sugar and nucleotide sugar metabolism product, UDP-N-acetylmuraminate which reacts with L-alanine through an ATP-driven UDP-N-acetylmuramate-L-alanine ligase.

Reactions among these elements
1. L-Glutamic acid <=> D-Glutamic acid; enzyme: glutamate racemase

Proteins
Methyltransferase; Membrane protein; Serine/threonine transporter sstT; Sodium/glutamate symporter; UDP-N-acetylmuramoylalanine--D-glutamate ligase; Formate hydrogenlyase subunit 5; Glutamate racemase; ABC transporter; ABC transporter permease; Arginine ABC transporter permease protein ArtM

Genes in the diagram
GG9_0020, GG9_0606, sstT, gltS, murD, GG9_1128, murI, mpl, GG9_0796, GG9_0795, GG9_0794, artM

Compounds and other labels in the diagram
ABC Transporter; Adenosine diphosphate; Adenosine tetraphosphate; Adenosine triphosphate; Ammonia; Ammonium; D-Glutamic acid; D-Glutamine; Hydrogen Ion; L-Alanine; L-Glutamic acid; L-Glutamine; Phosphate; Protein; Sodium; UDP-N-acetylmuraminate; UDP-N-acetylmuramoyl-L-alanine; UDP-N-acetylmuramoyl-L-alanyl-D-glutamate; UDP-N-acetylmuramoylalanine--D-glutamate ligase; Water